Lipoprotein biosynthesis (signal peptide cleavage) in Geomesophilobacter sediminis

Class: Protein modification. Proteins placed by automatic annotation (unreviewed entries).

Other members. Genes: lspA (JFN93_08080, A0A8J7J6V7), lspA (JFN93_15835, A0A8J7LZ59)
